Central Metabolism in Spirochaeta lutea JC230
Subsystem of EMBL GEMs Spirochaeta lutea JC230, a genome-scale metabolic model of Spirochaeta lutea JC230. It holds 3 reactions and 3 genes.
The model file names no subsystems; reactions are grouped by the subsystem or pathway that their identifiers have in BiGG, VMH, KEGG or MetaCyc, so a group may be only a fragment of its pathway.

reaction | equation | compartment | EC | gene rule | PMID
Inositol 2-dehydrogenase | Myo-Inositol + NAD+ → H+ + NADH + 2-Inosose | cytosol | 1.1.1.18 | WP_037549256.1 | -
Pyruvate synthase | CoA + Pyruvate + Ferredoxin (oxidized form 4:2) → Acetyl-CoA + CO2 + H+ + Ferredoxin (reduced form 4:2) | cytosol | - | WP_037548140.1 | -
Pyruvate,phosphate dikinase. | ATP + Phosphate + Pyruvate → AMP + H+ + Phosphoenolpyruvate + Diphosphate | cytosol | 2.7.9.1 | WP_037549909.1 | -

Genes: WP_037549256.1, WP_037548140.1, WP_037549909.1